10-cis-heptadecenoyl-CoA degradation (yeast) in Roseitalea porphyridii
Subsystem of Roseitalea-porphyridii (paromita98/RECONSTRUCTION-OF-GENOME-SCALE-METABOLIC-MODEL), a genome-scale metabolic model of Roseitalea porphyridii. It holds 29 reactions and 3 genes.

- CoA + 3-Oxoadipyl-CoA -> Acetyl-CoA + Succinyl-CoA in the cytosol. Succinyl-CoA:acetyl-CoA C-acyltransferase (EC 2.3.1.9, 2.3.1.16), no gene assigned. KEGG R00829; MetaNetX MNXR94967.
- Acetyl-CoA + Propionyl-CoA <-> CoA + 2-Methylacetoacetyl-CoA in the cytosol. acetyl-CoA:propanoyl-CoA 2-C-acetyltransferase (EC 2.3.1.9, 2.3.1.16), no gene assigned. KEGG R00927; MetaNetX MNXR95195.
- Acetyl-CoA + Butyryl-CoA <-> CoA + 3-Oxohexanoyl-CoA in the cytosol. butanoyl-CoA:acetyl-CoA C-butanoyltransferase (EC 2.3.1.9, 2.3.1.16), no gene assigned. KEGG R01177; MetaNetX MNXR95196.
- Acetyl-CoA + Octanoyl-CoA <-> CoA + 3-Oxodecanoyl-CoA in the cytosol. Octanoyl-CoA:acetyl-CoA C-acyltransferase (EC 2.3.1.9, 2.3.1.16), no gene assigned. KEGG R03778; MetaNetX MNXR95198.
- Acetyl-CoA + Myristoyl-CoA <-> CoA + 3-Oxopalmitoyl-CoA in the cytosol. myristoyl-CoA:acetylCoA C-myristoyltransferase (EC 2.3.1.9, 2.3.1.16), no gene assigned. KEGG R03991; MetaNetX MNXR95203.
- Acetyl-CoA + Decanoyl-CoA <-> CoA + 3-Oxododecanoyl-CoA in the cytosol. Decanoyl-CoA:acetyl-CoA C-acyltransferase (EC 2.3.1.9, 2.3.1.16), no gene assigned. KEGG R04742; MetaNetX MNXR95200.
- Acetyl-CoA + Hexanoyl-CoA <-> CoA + 3-Oxooctanoyl-CoA in the cytosol. Hexanoyl-CoA:acetyl-CoA C-acyltransferase (EC 2.3.1.9, 2.3.1.16), no gene assigned. KEGG R04747; MetaNetX MNXR109092.
- CoA + Benzoyl acetyl-CoA <-> H+ + Acetyl-CoA + Benzoyl-CoA in the cytosol. rxn03796 (EC 2.3.1.9, 2.3.1.16), no gene assigned. KEGG R05506; MetaNetX MNXR109642.
- Acetyl-CoA + Acyl-CoA <-> CoA + 3-Oxoacyl-CoA in the cytosol. Acyl-CoA:acetyl-CoA C-acyltransferase (EC 2.3.1.9, 2.3.1.16), no gene assigned. KEGG R00391; MetaNetX MNXR100928.
- Acetyl-CoA + Lauroyl-CoA <-> CoA + 3-Oxotetradecanoyl-CoA in the cytosol. Lauroyl-CoA:acetyl-CoA C-acyltransferase (EC 2.3.1.9, 2.3.1.16), no gene assigned. KEGG R03858; MetaNetX MNXR95201.
- Acetyl-CoA + OPC6-CoA <-> CoA + 3-Oxo-OPC8-CoA in the cytosol. rxn07681 (EC 2.3.1.9, 2.3.1.16), no gene assigned. KEGG R07891; MetaNetX MNXR111474.
- Acetyl-CoA + OPC4-CoA <-> CoA + 3-Oxo-OPC6-CoA in the cytosol. rxn07685 (EC 2.3.1.9, 2.3.1.16), no gene assigned. KEGG R07895; MetaNetX MNXR111478.
- Acetyl-CoA + (+)-7-Isojasmonic acid CoA <-> CoA + 3-Oxo-OPC4-CoA in the cytosol. rxn07689 (EC 2.3.1.9, 2.3.1.16), no gene assigned. KEGG R07899; MetaNetX MNXR111482.
- Acetyl-CoA + (4Z,7Z,10Z,13Z,16Z,19Z)-Docosahexaenoyl-CoA <-> CoA + (6Z,9Z,12Z,15Z,18Z,21Z)-3-Oxotetracosahexa-6,9,12,15,18,21-enoyl-CoA in the cytosol. rxn07727 (EC 2.3.1.9, 2.3.1.16), no gene assigned. KEGG R07937; MetaNetX MNXR111520.
- Acetyl-CoA + (4Z,7Z,10Z,13Z,16Z)-Docosapentaenoyl-CoA <-> CoA + (6Z,9Z,12Z,15Z,18Z)-3-Oxotetracosapenta-6,9,12,15,18-enoyl-CoA in the cytosol. rxn07743 (EC 2.3.1.9, 2.3.1.16), no gene assigned. KEGG R07953; MetaNetX MNXR111536.
- CoA + 7-Methyl-3-oxo-6-octenoyl-CoA <-> Acetyl-CoA + 5-Methylhex-4-enoyl-CoA in the cytosol. 7-methyl-3-oxo-6-octenoyl-CoA:acetyl-CoA C-acyltransferase (EC 2.3.1.9, 2.3.1.16), no gene assigned. KEGG R08091; MetaNetX MNXR111670.
- CoA + 5-Methyl-3-oxo-4-hexenoyl-CoA <-> H+ + Acetyl-CoA + Dimethylacryloyl-CoA in the cytosol. 3-methylcrotonyl-CoA:acetyl-CoA C-acyltransferase (EC 2.3.1.9, 2.3.1.16), no gene assigned. KEGG R08095; MetaNetX MNXR111674.
- (3Z)-Dodecenoyl-CoA <-> H+ + (2E)-Dodecenoyl-CoA in the cytosol. 3-cis-Dodecenoyl-CoA delta3-cis-delta2-trans-isomerase (EC 5.3.3.8), encoded by NZ_CP036532_1_2273782_2271833 or NZ_CP036532_1_379266_381437. KEGG R04100; MetaNetX MNXR108657.
- cis,cis-3,6-Dodecadienoyl-CoA <-> trans,cis-Lauro-2,6-dienoyl-CoA in the cytosol. cis,cis-3,6-Dodecadienoyl-CoA delta3-cis-delta2-trans-isomerase (EC 5.3.3.8), encoded by NZ_CP036532_1_2273782_2271833 or NZ_CP036532_1_379266_381437. KEGG R04756; MetaNetX MNXR109096.
- CoA + 3alpha,7alpha-Dihydroxy-5beta-24-oxocholestanoyl-CoA -> Propionyl-CoA + Chenodeoxyglycocholoyl-CoA in the cytosol. acetyl-CoA C-acyltransferase, putative / 3-ketoacyl-CoA thiolase, putative (EC 2.3.1.9, 2.3.1.16), no gene assigned.
- Hexadecenoyl-CoA -> H+ + (2E)-Hexadecenoyl-CoA in the cytosol. hexadecenoyl-coa cis-trans isomerization (EC 5.3.3.8), encoded by NZ_CP036532_1_2273782_2271833 or NZ_CP036532_1_379266_381437.
- CoA + 3-Oxostearoyl-CoA -> H+ + Acetyl-CoA + Palmitoyl-CoA in the cytosol. 3-ketoacyl-CoA thiolase (EC 2.3.1.9, 2.3.1.16), no gene assigned.
- O2 + Palmitoyl-CoA -> H2O2 + (2E)-Hexadecenoyl-CoA in the cytosol. acyl-CoA oxidase (hexadecanoyl-CoA), peroxisomal (EC 1.3.3.6), encoded by NZ_CP036532_1_2388507_2387344.
- Octadecenoyl-CoA -> (2E)-Octadecenoyl-CoA in the cytosol. Octadecenoyl-coa cis-trans isomerization (EC 5.3.3.8), encoded by NZ_CP036532_1_2273782_2271833 or NZ_CP036532_1_379266_381437.
- Tetradecenoyl-CoA -> H+ + (2E)-Tetradecenoyl-CoA in the cytosol. tetradecenoyl-coa cis-trans isomerization (EC 5.3.3.8), encoded by NZ_CP036532_1_2273782_2271833 or NZ_CP036532_1_379266_381437.
- H+ + O2 + strcoa -> H2O2 + (2E)-Octadecenoyl-CoA in the cytosol. acyl-CoA oxidase (octadecanoyl-CoA), peroxisomal (EC 1.3.3.6), encoded by NZ_CP036532_1_2388507_2387344.
- O2 + Myristoyl-CoA -> H2O2 + (2E)-Tetradecenoyl-CoA in the cytosol. acyl-CoA oxidase (EC 1.3.3.6), encoded by NZ_CP036532_1_2388507_2387344.
- O2 + Lauroyl-CoA -> H2O2 + (2E)-Dodecenoyl-CoA in the cytosol. acyl-CoA oxidase (dodecanoyl-CoA), peroxisomal (EC 1.3.3.6), encoded by NZ_CP036532_1_2388507_2387344.
- O2 + Decanoyl-CoA -> H2O2 + (2E)-Decenoyl-CoA in the cytosol. acyl-CoA oxidase (decanoyl-CoA), peroxisomal (EC 1.3.3.6), encoded by NZ_CP036532_1_2388507_2387344.